Organism: Trichogramma brassicae. Proteins placed by automatic annotation (unreviewed entries).

Sub-pathway: L-kynurenine from L-tryptophan
Step 1 of 2: tryptophan 2,3-dioxygenase (EC 1.13.11.11). Genes: TBRA_LOCUS7432 (A0A6H5IF69)
  L-tryptophan + O2 = N-formyl-L-kynurenine [RHEA:24536]

Pathway: L-tryptophan degradation via kynurenine pathway (amino-acid degradation) in Trichogramma brassicae.
